A KEGG organism pathway
Organism: Martes martes (European pine marten)
Genes are placed on KEGG's reference pathway by orthology. The organism may not use every step.
Only part of this genome's gene assignments is listed here.

## Reactions
  Squalene => (S)-2,3-Epoxysqualene. Squalene + Oxygen + [Reduced NADPH---hemoprotein reductase] <=> (S)-2,3-Epoxysqualene + [Oxidized NADPH---hemoprotein reductase] + H2O (R02874, EC 1.14.14.17). Catalysed by squalene monooxygenase: SQLE (308342567).
  4,4-Dimethyl-5alpha-cholesta-8,14,24-trien-3beta-ol => 14-Demethyllanosterol. 14-Demethyllanosterol + NADP+ <=> 4,4-Dimethyl-5alpha-cholesta-8,14,24-trien-3beta-ol + NADPH + H+ (R05639, EC 1.3.1.70). Catalysed by Delta14-sterol reductase (lamin-B receptor): LBR (308355546).
  14-Demethyllanosterol => 4alpha-Methylzymosterol-4-carboxylate. 14-Demethyllanosterol + 6 Ferrocytochrome b5 + 3 Oxygen + 6 H+ <=> 4alpha-Methylzymosterol-4-carboxylate + 6 Ferricytochrome b5 + 4 H2O (R07509, EC 1.14.18.9). Catalysed by methylsterol monooxygenase: MSMO1 (308337826), LOC308345158 (308345158).
  4alpha-Methylzymosterol => 4alpha-Carboxy-5alpha-cholesta-8,24-dien-3beta-ol. 4alpha-Methylzymosterol + 6 Ferrocytochrome b5 + 3 Oxygen + 6 H+ <=> 4alpha-Carboxy-5alpha-cholesta-8,24-dien-3beta-ol + 6 Ferricytochrome b5 + 4 H2O (R12403, EC 1.14.18.9). Catalysed by methylsterol monooxygenase: MSMO1, LOC308345158.
  Calcidiol => Calcitriol. Calcidiol + 2 Reduced adrenal ferredoxin + 2 H+ + Oxygen <=> Calcitriol + Oxidized adrenal ferredoxin + H2O (R03610, EC 1.14.15.18). Catalysed by calcidiol 1-monooxygenase (25-hydroxyvitamin D3 1alpha-hydroxylase): CYP27B1 (308348431).
  Cholesterol ester => Cholesterol. Cholesterol ester + H2O <=> Cholesterol + Fatty acid (R01462, EC 3.1.1.13). Catalysed by lysosomal acid lipase/cholesteryl ester hydrolase: LIPA (308354790); bile salt-stimulated lipase: CEL (308353726).
  Calcidiol => Secalciferol. Calcidiol + 2 Reduced adrenal ferredoxin + 2 H+ + Oxygen <=> Secalciferol + 2 Oxidized adrenal ferredoxin + H2O (R09516, EC 1.14.15.16). Catalysed by vitamin D3 24-hydroxylase: CYP24A1 (308349617).
  Calcitriol => Calcitetrol. Calcitriol + 2 Reduced adrenal ferredoxin + 2 H+ + Oxygen <=> Calcitetrol + 2 Oxidized adrenal ferredoxin + H2O (R09515, EC 1.14.15.16). Catalysed by vitamin D3 24-hydroxylase: CYP24A1.

The pathway described above: Steroid biosynthesis - Martes martes (European pine marten)
KEGG pathway mmaq00100
Class: Metabolism > Lipid metabolism
